EMBL GEMs Lactobacillus silagei JCM 19001 IWT126: Membrane bioenergetics
Organism: Lactobacillus silagei JCM 19001 IWT126
3 reactions and 4 genes.
The model file names no subsystems; reactions are grouped by the subsystem or pathway that their identifiers have in BiGG, VMH, KEGG or MetaCyc, so a group may be only a fragment of its pathway.

1. FMN reductase  NADPH dependent
   FMN + H+ + Nicotinamide adenine dinucleotide phosphate - reduced -> Nicotinamide adenine dinucleotide phosphate + Flavin mononucleotide reduced  (cytosol)
   Genes: WP_054654552.1

2. Menaquinol oxidase  71 protons
   2 H+ [cytosol] + 0.5 O2 [cytosol] + Menaquinol 7 [cytosol] -> H2O [cytosol] + 2 H+ [extracellular space] + Menaquinone 7 [cytosol]
   Genes: WP_089136119.1 and WP_089136120.1

3. NADH dehydrogenase  Menaquinone 7  no proton
   H+ + Nicotinamide adenine dinucleotide - reduced + Menaquinone 7 -> Nicotinamide adenine dinucleotide + Menaquinol 7  (cytosol)
   Genes: WP_089136101.1